Ribosome - Streptomyces citrinus
KEGG pathway scit03010
Organism: Streptomyces citrinus (Prokaryotes > Bacteria > Actinomycetota > Streptomyces)
Projected from a reference pathway through KEGG orthologs, so not all of it need apply to this organism.
Only part of this genome's gene assignments is listed here.
Class: Genetic Information Processing > Translation

Genes:
* rplA (V2W30_16440): large subunit ribosomal protein L1 [K02863]
* rplJ (V2W30_16425): large subunit ribosomal protein L10 [K02864]
* rplK (V2W30_16445): large subunit ribosomal protein L11 [K02867]
* rplN (V2W30_16305): large subunit ribosomal protein L14 [K02874]
* rplO (V2W30_16260): large subunit ribosomal protein L15 [K02876]
* rplP (V2W30_16320): large subunit ribosomal protein L16 [K02878]
* rplQ (V2W30_16215): large subunit ribosomal protein L17 [K02879]
* rplR (V2W30_16275): large subunit ribosomal protein L18 [K02881]
* rplT (V2W30_07365): large subunit ribosomal protein L20 [K02887]
* rplU (V2W30_13510): large subunit ribosomal protein L21 [K02888]
* rplV (V2W30_16330): large subunit ribosomal protein L22 [K02890]
* rplW (V2W30_16345): large subunit ribosomal protein L23 [K02892]
* rplX (V2W30_16300): large subunit ribosomal protein L24 [K02895]
* rpmA (V2W30_13505): large subunit ribosomal protein L27 [K02899]
* rpmB (V2W30_21725): large subunit ribosomal protein L28 [K02902]
* rpmB (V2W30_28465): large subunit ribosomal protein L28 [K02902]
* rpmC (V2W30_16315): large subunit ribosomal protein L29 [K02904]
* rplC (V2W30_16355): large subunit ribosomal protein L3 [K02906]
* rpmD (V2W30_16265): large subunit ribosomal protein L30 [K02907]
* rpmF (V2W30_28510): large subunit ribosomal protein L32 [K02911]
* rpmG (V2W30_16525): large subunit ribosomal protein L33 [K02913]
* rpmG (V2W30_21730): large subunit ribosomal protein L33 [K02913]
* rpmH (V2W30_20070): large subunit ribosomal protein L34 [K02914]
* rpmI (V2W30_07370): large subunit ribosomal protein L35 [K02916]
* rpmJ (V2W30_16235): large subunit ribosomal protein L36 [K02919]
* rplE (V2W30_16295): large subunit ribosomal protein L5 [K02931]
* rplL (V2W30_16420): large subunit ribosomal protein L7/L12 [K02935]
* rplI (V2W30_19930): large subunit ribosomal protein L9 [K02939]
* rpsA (V2W30_10100): small subunit ribosomal protein S1 [K02945]
* rpsK (V2W30_16225): small subunit ribosomal protein S11 [K02948]
* rpsL (V2W30_16400): small subunit ribosomal protein S12 [K02950]
* rpsM (V2W30_16230): small subunit ribosomal protein S13 [K02952]
* rpsO (V2W30_29360): small subunit ribosomal protein S15 [K02956]
* rpsP (V2W30_28635): small subunit ribosomal protein S16 [K02959]
* rpsQ (V2W30_16310): small subunit ribosomal protein S17 [K02961]
* rpsR (V2W30_19935): small subunit ribosomal protein S18 [K02963]
* rpsS (V2W30_16335): small subunit ribosomal protein S19 [K02965]
* rpsB (V2W30_28720): small subunit ribosomal protein S2 [K02967]
* rpsC (V2W30_16325): small subunit ribosomal protein S3 [K02982]
* rpsD (V2W30_06685): small subunit ribosomal protein S4 [K02986]
* rpsE (V2W30_16270): small subunit ribosomal protein S5 [K02988]
* rpsF (V2W30_19945): small subunit ribosomal protein S6 [K02990]
* rpsG (V2W30_16395): small subunit ribosomal protein S7 [K02992]
* rpsH (V2W30_16285): small subunit ribosomal protein S8 [K02994]
* rpsI (V2W30_16160): small subunit ribosomal protein S9 [K02996]
